A KEGG organism pathway
Organism: Panulirus ornatus (ornate spiny lobster) (Eukaryotes > Animals > other Arthropods > Crustaceans)
The steps and any description are KEGG's general ones. This genome's genes are matched to them by orthology.
Only part of this genome's gene assignments is listed here.

Interactions and regulation (reference wiring, genes placed by orthology):
* Acetylcholine activates mAChR-A/139766292 [CHRM3]/139766294 [CHRM3].
* L-Adrenaline/L-Noradrenaline activates 139765468 [ADRA1B].
* Dopamine activates Dop2R/139767193 [DRD1]/139765131 [DRD1N].
* 139761699 [AVP] activates 139746890 [AVPR1A].
* Calcitonin activates 139764000 [CALCRL].
* N-Acetylaspartylglutamate activates 139766935 [GRIN1].
* 4-Aminobutanoate activates Lcch3 group (Lcch3, Rdl, 139747069 [GABRA], 139754431 [GABRA], 139767303 [GABRA], 139753901 [GABRB]).
* Serotonin activates 139759789 [HTR1] group (139759789 [HTR1], 5-HT2A, 5-HT2B, 139759060 [HTR7]).
* Histamine activates 139752917 [HRH1].
* L-Glutamate activates 139765856 [GRIA3]/139766935 [GRIN1].
* L-Aspartate activates 139765856 [GRIA3]/139766935 [GRIN1].
* L-Cysteate activates 139765856 [GRIA3]/139766935 [GRIN1].
* L-Homocysteic acid activates 139765856 [GRIA3]/139766935 [GRIN1].
* Gpa2/Gpb5 activates 139764390 [TSHR].
* Melatonin activates 139765605 [MTNR1A]/139752955 [MTNR1B].
* Glycine activates 139767080 [GLRA2]/139763604 [GLRA3]/139760866 [GLRB].
* beta-Alanine activates 139767080 [GLRA2]/139763604 [GLRA3]/139760866 [GLRB].
* Taurine activates 139767080 [GLRA2]/139763604 [GLRA3]/139760866 [GLRB].
* Prostaglandin E2 activates 139746657 [PTGER4].
* Porphyrin activates Tspo.
* L-Glutamate/L-Aspartate/L-Cysteate activates mGluR/139766936 [GRM3]/139764492 [GRM8].
* 4-Aminobutanoate activates GABA-B-R2/GABA-B-R1.
* Progesterone activates 139755810 [PGRMC1_2].
* Progesterone activates 139755810 [PGRMC1_2].

Genes:
* mAChR-A (139763812): muscarinic acetylcholine receptor M3 [K04131]
* 139766292: muscarinic acetylcholine receptor M3 [K04131]
* 139766294: muscarinic acetylcholine receptor M3 [K04131]
* 139765468: adrenergic receptor alpha-1B [K04136]
* 139767193: dopamine receptor D1 [K04144]
* Dop2R (139760352): dopamine receptor D2 [K04145]
* 139765131: dopamine receptor D1-like [K04148]
* 139752917: histamine receptor H1 [K04149]
* 139759789: 5-hydroxytryptamine receptor-like [K04153]
* 5-HT2A (139747761): 5-hydroxytryptamine receptor 2 [K04157]
* 5-HT2B (139750232): 5-hydroxytryptamine receptor 2 [K04157]
* 139759060: 5-hydroxytryptamine receptor 7 [K04163]
* 139756542: galanin receptor 2a-like isoform X1 [K04194]
* 139761217: uncharacterized protein [K04194]
* 139761519: QRFP-like peptide receptor [K04194]
* 139746091: somatostatin receptor 4 [K04220]
* 139746890: oxytocin receptor-like isoform X1 [K04226]
* 139759550: hypocretin (orexin) receptor 2 [K04239]
* 139764390: thyrotropin receptor [K04249]
* 139746657: prostaglandin E receptor 4 [K04261]
* 139754057: thyrotropin-releasing hormone receptor [K04282]
* 139765605: melatonin receptor type 1A [K04285]
* 139752955: melatonin receptor type 1B [K04286]
* 139764000: calcitonin gene-related peptide type 1 receptor-like [K04577]
* 139755493: diuretic hormone receptor-like [K04578]
* 139764652: diuretic hormone receptor-like [K04578]
* mGluR (139765923): metabotropic glutamate receptor 3 [K04606]
* 139766936: metabotropic glutamate receptor 3 [K04606]
* 139764492: metabotropic glutamate receptor 8 [K04610]
* GABA-B-R2 (139763179): gamma-aminobutyric acid type B receptor [K04615]
* GABA-B-R1 (139765894): gamma-aminobutyric acid type B receptor [K04615]
* 139747069: gamma-aminobutyric acid receptor subunit alpha-5 isoform X1 [K05175]
* 139754431: uncharacterized protein [K05175]
* 139767303: gamma-aminobutyric acid receptor alpha-like [K05175]
* 139753901: gamma-aminobutyric acid receptor subunit beta [K05181]
* Lcch3 (139754691): gamma-aminobutyric acid receptor subunit beta [K05181]
* Rdl (139765857): gamma-aminobutyric acid receptor subunit beta [K05181]
* 139767080: glycine receptor subunit alpha-2-like isoform X1 [K05194]
* 139763604: glycine receptor subunit alpha-3-like isoform X1 [K05195]
* 139760866: glycine receptor beta [K05196]
* 139765856: glutamate receptor 3 [K05199]
* 139766935: glutamate [NMDA] receptor subunit 1-like isoform X1 [K05208]
* 139761699: arginine vasopressin [K05242]
* Tspo (139757130): translocator protein [K05770]
* 139747985: neuropeptide FF receptor 2 [K08375]
* 139755810: membrane-associated progesterone receptor component [K17278]
* Gpa2 (139762587): glycoprotein hormone alpha-2 [K25483]
* Gpb5 (139762503): glycoprotein hormone beta-5 [K25484]

The pathway described above: Neuroactive ligand-receptor interaction - Panulirus ornatus (ornate spiny lobster)
KEGG pathway porn04080
Class: Environmental Information Processing > Signaling molecules and interaction
